# Tp1g16290 targets

Organism: Thellungiella parvula
Source: PlantRegMap
Method: promoter scan with the factor's binding motif, no further support

Genes with the motif in their promoter (227):
Tp1g00460, Tp1g02290, Tp1g02980, Tp1g03580, Tp1g03590, Tp1g05140, Tp1g06130, Tp1g06900, Tp1g07740, Tp1g08870, Tp1g09600, Tp1g10070, Tp1g11700, Tp1g13360, Tp1g13940, Tp1g15100, Tp1g15320, Tp1g15400, Tp1g15750, Tp1g17800, Tp1g17810, Tp1g18430, Tp1g20990, Tp1g21840, Tp1g23120,
Tp1g23400, Tp1g23520, Tp1g23720, Tp1g25200, Tp1g26980, Tp1g26990, Tp1g29800, Tp1g30470, Tp1g31990, Tp1g34020, Tp1g35060, Tp1g35690, Tp1g36610, Tp1g37320, Tp1g37370, Tp2g00930, Tp2g01700, Tp2g02250, Tp2g03600, Tp2g04030, Tp2g05870, Tp2g06890, Tp2g08320, Tp2g08750, Tp2g10970,
Tp2g12040, Tp2g12740, Tp2g13140, Tp2g13530, Tp2g15470, Tp2g17170, Tp2g19100, Tp2g19990, Tp2g23120, Tp2g25140, Tp2g25950, Tp2g25960, Tp2g26300, Tp2g26880, Tp3g00080, Tp3g00590, Tp3g00780, Tp3g01380, Tp3g01480, Tp3g01620, Tp3g01660, Tp3g01930, Tp3g02040, Tp3g03030, Tp3g04770,
Tp3g05280, Tp3g06010, Tp3g06260, Tp3g07190, Tp3g07280, Tp3g11490, Tp3g11720, Tp3g13760, Tp3g15470, Tp3g15780, Tp3g15890, Tp3g16490, Tp3g16500, Tp3g17100, Tp3g17320, Tp3g17540, Tp3g18290, Tp3g18420, Tp3g18700, Tp3g19380, Tp3g20120, Tp3g20580, Tp3g22960, Tp3g24050, Tp3g27310,
Tp3g31660, Tp3g32810, Tp3g33920, Tp4g02930, Tp4g04200, Tp4g09380, Tp4g10510, Tp4g12300, Tp4g12310, Tp4g12580, Tp4g13030, Tp4g13320, Tp4g13870, Tp4g14220, Tp4g14240, Tp4g14890, Tp4g15680, Tp4g15730, Tp4g16220, Tp4g17240, Tp4g17670, Tp4g18710, Tp4g18900, Tp4g20350, Tp4g21710,
Tp4g22260, Tp4g24620, Tp4g24870, Tp4g25620, Tp4g25710, Tp4g27090, Tp4g28820, Tp4g29030, Tp4g29830, Tp4g30030, Tp5g01170, Tp5g03690, Tp5g04360, Tp5g05830, Tp5g06600, Tp5g09500, Tp5g10070, Tp5g10420, Tp5g10490, Tp5g13690, Tp5g15590, Tp5g16590, Tp5g16640, Tp5g18070, Tp5g18210,
Tp5g19250, Tp5g19870, Tp5g20500, Tp5g20840, Tp5g23620, Tp5g26000, Tp5g26170, Tp5g26320, Tp5g29150, Tp5g30450, Tp5g30790, Tp5g31330, Tp5g32290, Tp5g32450, Tp5g32710, Tp5g33690, Tp5g33830, Tp6g04170, Tp6g06230, Tp6g07260, Tp6g08070, Tp6g11130, Tp6g12780, Tp6g13510, Tp6g13590,
Tp6g13600, Tp6g14350, Tp6g14600, Tp6g15170, Tp6g15680, Tp6g19030, Tp6g19060, Tp6g19470, Tp6g20420, Tp6g21190, Tp6g22060, Tp6g22680, Tp6g24380, Tp6g24840, Tp6g25640, Tp6g27280, Tp6g31500, Tp6g32030, Tp6g34190, Tp6g34220, Tp6g34390, Tp6g36990, Tp6g38200, Tp6g40010, Tp6g40370,
Tp6g40380, Tp7g01470, Tp7g03810, Tp7g06090, Tp7g11870, Tp7g12750, Tp7g13500, Tp7g15840, Tp7g16730, Tp7g17030, Tp7g18310, Tp7g20010, Tp7g22940, Tp7g23110, Tp7g23980, Tp7g25770, Tp7g26360, Tp7g26680, Tp7g28490, Tp7g29390, Tp7g30180, Tp7g30940, Tp7g33640, Tp7g34730, Tp7g34890,
Tp7g35890, Tp7g36640
